Organism: Aegilops tauschii
Source: MapMan bin assignment (PLAZA 5.0)

Genes assigned to this bin (3):
- AET1Gv20684500
- AET3Gv20801600
- AET5Gv20423600

MapMan bin: Vesicle trafficking > Golgi-ER retrograde trafficking > Coat protein I (COPI) coatomer machinery > coat protein complex > cargo adaptor F-subcomplex > subunit zeta
Identifier: 22.2.1.1.4.4
Parent bin: Vesicle trafficking > Golgi-ER retrograde trafficking > Coat protein I (COPI) coatomer machinery > coat protein complex > cargo adaptor F-subcomplex
